Glycine cleavage in Laribacter hongkongensis HLHK9

Genome GCF_000021025.1 (Betaproteobacteria); 5 of 5 orthologous groups present.

- GcvP1, Glycine cleavage system protein P (pyridoxal-binding), N-terminal domain (COG0403; EC 1.4.4.2): LHK_RS12405 (WP_012698166.1, 951 aa)
- GcvP2, Glycine cleavage system protein P (pyridoxal-binding), C-terminal domain (COG1003; EC 1.4.4.2): LHK_RS12405 (WP_012698166.1, 951 aa)
- GcvT, Glycine cleavage system protein T (aminomethyltransferase) (COG0404; EC 2.1.2.10): LHK_RS12415 (WP_012698168.1, 368 aa)
- GcvH, Glycine cleavage system protein H (lipoate-binding) (COG0509): LHK_RS12410 (WP_012698167.1, 127 aa)
- Lpd, Dihydrolipoyl dehydrogenase (COG1249; EC 1.8.1.4): LHK_RS00615 (WP_012695622.1, 592 aa), LHK_RS06840 (WP_012696967.1, 467 aa), LHK_RS10980 (WP_012697881.1, 477 aa)
